Pathway: Tryptophan metabolism - Pseudomyrmex gracilis (graceful twig ant)
KEGG pathway pgc00380
Organism: Pseudomyrmex gracilis (graceful twig ant) (Eukaryotes > Animals > Insects > Hymenoptera)
Projected from a reference pathway through KEGG orthologs, so not all of it need apply to this organism.
Class: Metabolism > Amino acid metabolism

Melatonin biosynthesis, animals, tryptophan => serotonin => melatonin (module M00037, partly present):
(1) L-Tryptophan => 5-Hydroxy-L-tryptophan. Tetrahydrobiopterin + L-Tryptophan + Oxygen <=> 5-Hydroxy-L-tryptophan + Dihydrobiopterin + H2O (R01814, EC 1.14.16.4). Catalysed by tryptophan 5-monooxygenase: Trhn (109861523).
(2) 5-Hydroxy-L-tryptophan => Serotonin. 5-Hydroxy-L-tryptophan <=> Serotonin + CO2 (R02701, EC 4.1.1.28). Catalysed by aromatic-L-amino-acid/L-tryptophan decarboxylase: 109851785, Ddc (109851786).
(3) Serotonin => N-Acetylserotonin. Reaction R02911. No gene is listed for this step.
(4) N-Acetylserotonin => Melatonin. Reaction R03130. No gene is listed for this step.

Further reactions:
  L-Tryptophan => L-Formylkynurenine. L-Tryptophan + Oxygen <=> L-Formylkynurenine (R00678, EC 1.13.11.11). Catalysed by tryptophan 2,3-dioxygenase: vermilion (109851727).
  L-Formylkynurenine => L-Kynurenine. L-Formylkynurenine + H2O <=> Formate + L-Kynurenine (R01959, EC 3.5.1.9). Catalysed by arylformamidase: KFase (109861581).
  L-Kynurenine => 3-Hydroxy-L-kynurenine. L-Kynurenine + Oxygen + NADPH + H+ <=> 3-Hydroxy-L-kynurenine + NADP+ + H2O (R01960, EC 1.14.13.9). Catalysed by kynurenine 3-monooxygenase: cn (109856759).
  L-Tryptophan => Tryptamine. L-Tryptophan <=> Tryptamine + CO2 (R00685, EC 4.1.1.105, 4.1.1.28). Catalysed by aromatic-L-amino-acid/L-tryptophan decarboxylase: 109851785, Ddc.
  3-Hydroxyanthranilate => Cinnavalininate. 2 3-Hydroxyanthranilate + 4 Oxygen <=> Cinnavalininate + 2 Superoxide + 2 Hydrogen peroxide + 2 H+ (R02670, EC 1.11.1.6). Catalysed by catalase: Cat (109851989).
  Indole-3-acetaldehyde => Indole-3-acetate. Indole-3-acetaldehyde + NAD+ + H2O <=> Indole-3-acetate + NADH + H+ (R02678, EC 1.2.1.3). Catalysed by aldehyde dehydrogenase (NAD+): 109852853, Aldh (109863680); aldehyde dehydrogenase family 7 member A1: Aldh7A1 (109862314).
  Formylanthranilate => Anthranilate. Formylanthranilate + H2O <=> Formate + Anthranilate (R00988, EC 3.5.1.9). Catalysed by arylformamidase: KFase.
  L-Kynurenine => 4-(2-Aminophenyl)-2,4-dioxobutanoate. L-Kynurenine + 2-Oxoglutarate <=> 4-(2-Aminophenyl)-2,4-dioxobutanoate + L-Glutamate (R01956, EC 2.6.1.7). Catalysed by kynurenine---oxoglutarate transaminase / cysteine-S-conjugate beta-lyase / glutamine---phenylpyruvate transaminase: Kyat (109856505); kynurenine/2-aminoadipate aminotransferase: 109852229, 109862736.
  3-Hydroxy-L-kynurenine => 4-(2-Amino-3-hydroxyphenyl)-2,4-dioxobutanoate. 3-Hydroxy-L-kynurenine + 2-Oxoglutarate <=> 4-(2-Amino-3-hydroxyphenyl)-2,4-dioxobutanoate + L-Glutamate (R04171, EC 2.6.1.7). Catalysed by kynurenine---oxoglutarate transaminase / cysteine-S-conjugate beta-lyase / glutamine---phenylpyruvate transaminase: Kyat; kynurenine/2-aminoadipate aminotransferase: 109852229, 109862736.
  2-Oxoadipate => Glutaryl-CoA. 2-Oxoadipate + CoA + NAD+ <=> Glutaryl-CoA + CO2 + NADH + H+ (R01933, EC 1.2.1.-). Catalysed by dihydrolipoyl dehydrogenase: 109851652; 2-oxoglutarate dehydrogenase E2 component (dihydrolipoamide succinyltransferase): 109857774; 2-oxoadipate dehydrogenase E1 component: 109860826.
  Glutaryl-CoA => Crotonoyl-CoA. Glutaryl-CoA + Electron-transferring flavoprotein <=> Crotonoyl-CoA + Reduced electron-transferring flavoprotein + CO2 (R02488, EC 1.3.8.6). Catalysed by glutaryl-CoA dehydrogenase: 109856470.
  Crotonoyl-CoA => (S)-3-Hydroxybutanoyl-CoA. (S)-3-Hydroxybutanoyl-CoA <=> Crotonoyl-CoA + H2O (R03026, EC 4.2.1.17). Catalysed by enoyl-CoA hydratase: Echs1 (109861597); enoyl-CoA hydratase / long-chain 3-hydroxyacyl-CoA dehydrogenase: Mtpalpha (109863893).
  Acetoacetyl-CoA => Acetyl-CoA. 2 Acetyl-CoA <=> CoA + Acetoacetyl-CoA (R00238, EC 2.3.1.9). Catalysed by acetyl-CoA C-acetyltransferase: Acat2 (109853444), Acat1 (109864185).
  5-Hydroxy-N-formylkynurenine => 5-Hydroxykynurenine. 5-Hydroxy-N-formylkynurenine + H2O <=> 5-Hydroxykynurenine + Formate (R04911, EC 3.5.1.9). Catalysed by arylformamidase: KFase.
  5-Hydroxykynurenine => 5-Hydroxykynurenamine. 5-Hydroxykynurenamine + CO2 <=> 5-Hydroxykynurenine (R04909, EC 4.1.1.28). Catalysed by aromatic-L-amino-acid/L-tryptophan decarboxylase: 109851785, Ddc.
  5-Hydroxyindoleacetaldehyde => 5-Hydroxyindoleacetate. 5-Hydroxyindoleacetaldehyde + NAD+ + H2O <=> 5-Hydroxyindoleacetate + H+ + NADH (R04903, EC 1.2.1.3). Catalysed by aldehyde dehydrogenase (NAD+): 109852853, Aldh; aldehyde dehydrogenase family 7 member A1: Aldh7A1.
